# Fc epsilon RI signaling pathway - Sciurus carolinensis (gray squirrel)
KEGG pathway ncar04664
Organism: Sciurus carolinensis (gray squirrel) (Eukaryotes > Animals > Mammals > Rodents)
Genes are placed on KEGG's reference pathway by orthology. The organism may not use every step.
Class: Organismal Systems > Immune system

[Interactions and regulation (reference wiring, genes placed by orthology)]
  124974743 [IGH] activates the complex of Ms4a2 + Fcer1a + Fcer1g.
  Inpp5d inhibits Phosphatidylinositol-3,4,5-trisphosphate.
  Phosphatidylinositol-3,4,5-trisphosphate binds Plcg1/Plcg2.
  Plcg1/Plcg2 activates D-myo-Inositol 1,4,5-trisphosphate.
  Lyn activates Ms4a2, Fcer1g, Btk and Syk by phosphorylation.
  Lyn inhibits Fyn.
  Btk activates Plcg1/Plcg2 by phosphorylation.
  Fyn activates Gab2/124973074 [GAB2] by phosphorylation.
  Gab2/124973074 [GAB2] activates Pik3cd group (Pik3cd, Pik3cb, Pik3ca, Pik3r2, Pik3r1).
  Pik3cd group activates Pdpk1 and Rac1 group (Rac1, Rac2, Rac3, 124971456 [RAC1]).
  Pdpk1 activates Akt3/Akt2/Akt1.
  Rac1 group activates Map2k4/Map2k7 and Map2k3/Map2k6.
  Map2k3/Map2k6 activates Mapk12 group (Mapk12, Mapk11, Mapk14, Mapk13, 124978202 [P38]).
  Map2k4/Map2k7 activates Mapk8/Mapk9/Mapk10.
  Syk activates Plcg1/Plcg2, Pik3cd group, Lcp2, Vav2/Vav1/Vav3 and Lat by phosphorylation.
  Syk activates Gab2/124973074 [GAB2].
  Syk binds Fcer1g.
  Lcp2 activates Plcg1/Plcg2 and Vav2/Vav1/Vav3.
  Vav2/Vav1/Vav3 activates Rac1 group.
  Lat activates Grb2.
  Grb2 activates Sos1/Sos2/124974041 [SOS].
  Sos1/Sos2/124974041 [SOS] activates Hras group (Hras, Kras, Nras, 124991017 [KRAS]).
  Hras group activates Raf1.
  Raf1 activates Map2k1/Map2k2.
  Map2k1/Map2k2 activates Mapk3/Mapk1 by phosphorylation.
  Mapk3/Mapk1 activates Pla2g4a group (Pla2g4a, Pla2g4c, Pla2g4b, Pla2g4f, Pla2g4d, Pla2g4e).
  Pla2g4a group activates Arachidonate.
  124974743 [IGH] activates the complex of Fcer1g + Ms4a2 + Fcer1a.

[Genes]
  124975507: LOW QUALITY PROTEIN: polyunsaturated fatty acid 5-lipoxygenase-like [K00461; EC 1.13.11.34]
  124985161: LOW QUALITY PROTEIN: polyunsaturated fatty acid 5-lipoxygenase-like [K00461; EC 1.13.11.34]
  124985243: LOW QUALITY PROTEIN: polyunsaturated fatty acid 5-lipoxygenase-like [K00461; EC 1.13.11.34]
  124985624: polyunsaturated fatty acid 5-lipoxygenase-like [K00461; EC 1.13.11.34]
  Pik3cd (124963509): phosphatidylinositol 4,5-bisphosphate 3-kinase catalytic subunit delta isoform isoform X1 [K00922; EC 2.7.1.153]
  Pik3cb (124993166): phosphatidylinositol 4,5-bisphosphate 3-kinase catalytic subunit beta isoform [K00922; EC 2.7.1.153]
  Pik3ca (124993330): phosphatidylinositol 4,5-bisphosphate 3-kinase catalytic subunit alpha isoform [K00922; EC 2.7.1.153]
  Plcg1 (124977089): 1-phosphatidylinositol 4,5-bisphosphate phosphodiesterase gamma-1 [K01116; EC 3.1.4.11]
  Pik3r2 (124968815): phosphatidylinositol 3-kinase regulatory subunit beta [K02649]
  Pik3r1 (124986648): phosphatidylinositol 3-kinase regulatory subunit alpha isoform X1 [K02649]
  Prkca (124979014): protein kinase C alpha type isoform X1 [K02677; EC 2.7.11.13]
  Hras (124958599): GTPase HRas isoform X1 [K02833]
  Inpp5d (124980338): phosphatidylinositol 3,4,5-trisphosphate 5-phosphatase 1 [K03084; EC 3.1.3.86]
  Sos1 (124963384): son of sevenless [K03099]
  124974041: son of sevenless [K03099]
  Sos2 (124977045): son of sevenless [K03099]
  Tnf (124988890): tumor necrosis factor superfamily, member 2 [K03156]
  Grb2 (124980188): growth factor receptor-bound protein 2 [K04364]
  Raf1 (124971006): RAF proto-oncogene serine/threonine-protein kinase isoform X1 [K04366; EC 2.7.11.1]
  Map2k1 (124977990): dual specificity mitogen-activated protein kinase kinase 1 [K04368; EC 2.7.12.2]
  Map2k2 (124969568): dual specificity mitogen-activated protein kinase kinase 2 [K04369; EC 2.7.12.2]
  Mapk3 (124970294): mitogen-activated protein kinase 3 [K04371; EC 2.7.11.24]
  Mapk1 (124990635): LOW QUALITY PROTEIN: mitogen-activated protein kinase 1-like [K04371; EC 2.7.11.24]
  Rac1 (124970154): ras-related C3 botulinum toxin substrate 1 isoform X1 [K04392]
  124971456: ras-related C3 botulinum toxin substrate 1-like [K04392]
  Map2k4 (124980435): LOW QUALITY PROTEIN: dual specificity mitogen-activated protein kinase kinase 4-like [K04430; EC 2.7.12.2]
  Map2k7 (124968601): dual specificity mitogen-activated protein kinase kinase 7 isoform X1 [K04431; EC 2.7.12.2]
  Map2k3 (124980599): dual specificity mitogen-activated protein kinase kinase 3 [K04432; EC 2.7.12.2]
  Map2k6 (124981341): dual specificity mitogen-activated protein kinase kinase 6 isoform X1 [K04433; EC 2.7.12.2]
  Mapk8 (124984745): mitogen-activated protein kinase 8 isoform X1 [K04440; EC 2.7.11.24]
  Mapk9 (124986765): mitogen-activated protein kinase 9 isoform X1 [K04440; EC 2.7.11.24]
  Mapk10 (124994121): mitogen-activated protein kinase 10 isoform X1 [K04440; EC 2.7.11.24]
  124978202: mitogen-activated protein kinase 14-like isoform X1 [K04441; EC 2.7.11.24]
  Mapk12 (124982485): mitogen-activated protein kinase 12 isoform X1 [K04441; EC 2.7.11.24]
  Mapk11 (124982486): LOW QUALITY PROTEIN: mitogen-activated protein kinase 11-like [K04441; EC 2.7.11.24]
  Mapk14 (124988515): mitogen-activated protein kinase 14 isoform X1 [K04441; EC 2.7.11.24]
  Mapk13 (124989076): mitogen-activated protein kinase 13 [K04441; EC 2.7.11.24]
  Akt3 (124962260): LOW QUALITY PROTEIN: RAC-gamma serine/threonine-protein kinase-like [K04456; EC 2.7.11.1]
  Akt2 (124966582): RAC-beta serine/threonine-protein kinase [K04456; EC 2.7.11.1]
  Akt1 (124976076): RAC-alpha serine/threonine-protein kinase [K04456; EC 2.7.11.1]
  Il3 (124986433): interleukin 3 [K04736]
  Csf2 (124987664): granulocyte-macrophage colony-stimulating factor [K05427]
  Il5 (124987357): interleukin 5 [K05428]
  Il4 (124986432): interleukin 4 [K05430]
  Il13 (124986687): interleukin 13 [K05435]
  Fyn (124988460): tyrosine-protein kinase Fyn isoform X1 [K05703; EC 2.7.10.2]
  Vav2 (124964423): guanine nucleotide exchange factor VAV [K05730]
  Vav1 (124969345): guanine nucleotide exchange factor VAV [K05730]
  Vav3 (124980429): guanine nucleotide exchange factor VAV [K05730]
  Lyn (124985502): tyrosine-protein kinase Lyn isoform X1 [K05854; EC 2.7.10.2]
  Syk (124965691): tyrosine-protein kinase SYK isoform X1 [K05855; EC 2.7.10.2]
  Plcg2 (124966613): 1-phosphatidylinositol 4,5-bisphosphate phosphodiesterase gamma-2 [K05859; EC 3.1.4.11]
  Pdpk1 (124970168): 3-phosphoinositide-dependent protein kinase 1 isoform X1 [K06276; EC 2.7.11.1]
  124974743: uncharacterized protein LOC124974743 [K06856]
  Lcp2 (124986690): lymphocyte cytosolic protein 2 [K07361]
  Lat (124970317): linker for activation of T cells family member 1 [K07362]
  Btk (124971859): tyrosine-protein kinase BTK [K07370; EC 2.7.10.2]
  Kras (124982118): GTPase KRas isoform X1 [K07827]
  124991017: GTPase KRas-like [K07827]
  Nras (124962389): GTPase NRas [K07828]
  Rac2 (124982630): Ras-related C3 botulinum toxin substrate 2 [K07860]
  Rac3 (124980331): Ras-related C3 botulinum toxin substrate 3 [K07861]
  Fcer1g (124994061): high affinity immunoglobulin epsilon receptor subunit gamma [K07983]
  Fcer1a (124962110): high affinity immunoglobulin epsilon receptor subunit alpha-like isoform X1 [K08089]
  Ms4a2 (124959715): high affinity immunoglobulin epsilon receptor subunit beta-like [K08090]
  Gab2 (124960478): GRB2-associated-binding protein 2 isoform X1 [K08091]
  124973074: GRB2-associated-binding protein 2-like [K08091]
  Pla2g4a (124962073): cytosolic phospholipase A2 isoform X1 [K16342; EC 3.1.1.4]
  Pla2g4c (124974890): cytosolic phospholipase A2 gamma-like [K16342; EC 3.1.1.4]
  Pla2g4b (124976716): cytosolic phospholipase A2 beta [K16342; EC 3.1.1.4]
  Pla2g4f (124976990): cytosolic phospholipase A2 zeta-like isoform X1 [K16342; EC 3.1.1.4]
  Pla2g4d (124978216): cytosolic phospholipase A2 delta-like [K16342; EC 3.1.1.4]
  Pla2g4e (124978217): cytosolic phospholipase A2 epsilon-like [K16342; EC 3.1.1.4]
  Alox5ap (124984950): arachidonate 5-lipoxygenase-activating protein [K20735]
